# Pyruvate metabolism - Campylobacter showae
KEGG pathway csho00620
Organism: Campylobacter showae (Prokaryotes > Bacteria > Campylobacterota > Campylobacter)
Genes are placed on KEGG's reference pathway by orthology. The organism may not use every step.
Class: Metabolism > Carbohydrate metabolism

Phosphate acetyltransferase-acetate kinase pathway, acetyl-CoA => acetate (module M00579, complete in this genome)
(1) Acetyl-CoA <=> Acetyl phosphate. Acetyl-CoA + Orthophosphate <=> CoA + Acetyl phosphate (R00230, EC 2.3.1.8). Catalysed by phosphate acetyltransferase: pta (CSHOW_0999).
(2) Acetyl phosphate <=> Acetate. ATP + Acetate <=> ADP + Acetyl phosphate (R00315, EC 2.7.2.1). Catalysed by acetate kinase: ackA (CSHOW_0998).

Further reactions
* Pyruvate <=> Acetyl-CoA. 2 Reduced ferredoxin + Acetyl-CoA + CO2 + 2 H+ <=> 2 Oxidized ferredoxin + Pyruvate + CoA (R01196, EC 1.2.7.1, 1.2.7.11). Catalysed by 2-oxoglutarate/2-oxoacid ferredoxin oxidoreductase subunit alpha: oorA (CSHOW_0945); 2-oxoglutarate/2-oxoacid ferredoxin oxidoreductase subunit beta: oorB (CSHOW_0946); pyruvate-ferredoxin/flavodoxin oxidoreductase: por (CSHOW_1721).
* Pyruvate <=> Acetyl-CoA. Pyruvate + CoA + Oxidized flavodoxin <=> Acetyl-CoA + CO2 + Reduced flavodoxin (R10866, EC 1.2.8.1). Catalysed by pyruvate-ferredoxin/flavodoxin oxidoreductase: por.
* (S)-Malate <=> Pyruvate + CO2. (S)-Malate + NADP+ <=> Pyruvate + CO2 + NADPH + H+ (R00216, EC 1.1.1.40). Catalysed by malate dehydrogenase (oxaloacetate-decarboxylating)(NADP+): mez (CSHOW_1814).
* Oxaloacetate <=> (S)-Malate. (S)-Malate + NAD+ <=> Oxaloacetate + NADH + H+ (R00342, EC 1.1.1.37). Catalysed by malate dehydrogenase: mdh (CSHOW_0942).
* Phosphoenolpyruvate => Pyruvate. ATP + Pyruvate <=> ADP + Phosphoenolpyruvate (R00200, EC 2.7.1.40). Catalysed by pyruvate kinase: pykF (CSHOW_0538).
* Pyruvate => Oxaloacetate. ATP + Pyruvate + HCO3- <=> ADP + Orthophosphate + Oxaloacetate (R00344, EC 6.4.1.1). Catalysed by pyruvate carboxylase subunit A: pycA (CSHOW_1022); pyruvate carboxylase subunit B: pycB (CSHOW_0570).
* Acetyl-CoA => Malonyl-CoA. ATP + Acetyl-CoA + HCO3- <=> ADP + Orthophosphate + Malonyl-CoA (R00742, EC 6.4.1.2). Catalysed by acetyl-CoA carboxylase, biotin carboxylase subunit: accC (CSHOW_1819); acetyl-CoA carboxylase carboxyl transferase subunit alpha: accA (CSHOW_1641); acetyl-CoA carboxylase carboxyl transferase subunit beta: accD (CSHOW_0377); acetyl-CoA carboxylase biotin carboxyl carrier protein: accB (CSHOW_1820).
* Acetyl-CoA => alpha-Isopropylmalate. alpha-Isopropylmalate + CoA <=> Acetyl-CoA + 3-Methyl-2-oxobutanoic acid + H2O (R01213, EC 2.3.3.13). Catalysed by 2-isopropylmalate synthase: CSHOW_1134, leuA (CSHOW_1504).
* Oxaloacetate <=> Phosphoenolpyruvate. ATP + Oxaloacetate <=> ADP + Phosphoenolpyruvate + CO2 (R00341, EC 4.1.1.49). Catalysed by phosphoenolpyruvate carboxykinase (ATP): pckA (CSHOW_0571).
* Phosphoenolpyruvate => Pyruvate. Nucleoside triphosphate + Pyruvate <=> NDP + Phosphoenolpyruvate (R02320, EC 2.7.1.40). Catalysed by pyruvate kinase: pykF.
* (S)-Malate <=> Fumarate. (S)-Malate <=> Fumarate + H2O (R01082, EC 4.2.1.2). Catalysed by fumarate hydratase subunit alpha: CSHOW_1912; fumarate hydratase subunit beta: CSHOW_1911; fumarate hydratase, class II: fumC (CSHOW_0920).
* Fumarate => Succinate. Quinone + Succinate <=> Hydroquinone + Fumarate (R02164, EC 1.3.5.1). Catalysed by succinate dehydrogenase flavoprotein subunit: frdA (CSHOW_1472); succinate dehydrogenase iron-sulfur subunit: frdB (CSHOW_1471); succinate dehydrogenase subunit C: frdC (CSHOW_1473).
* (S)-Lactate <=> (R)-Lactate (R01450, EC 5.1.2.1). Catalysed by lactate racemase: CSHOW_0341.
* Acetaldehyde <=> Acetate. Acetaldehyde + NAD+ + H2O <=> Acetate + NADH + H+ (R00710, EC 1.2.1.3). Catalysed by aldehyde dehydrogenase (NAD+): aldB (CSHOW_0173).
* (R)-S-Lactoylglutathione => (R)-Lactate. (R)-S-Lactoylglutathione + H2O <=> Glutathione + (R)-Lactate (R01736, EC 3.1.2.6). Catalysed by hydroxyacylglutathione hydrolase: CSHOW_0800.

Compounds on the reference map, across all species
Pyruvate; Acetyl-CoA; Acetate; Oxaloacetate; Succinate; Formate; Thiamin diphosphate; Phosphoenolpyruvate; Malonyl-CoA; Acetaldehyde; Fumarate; (S)-Malate; (S)-Lactate; Acetyl phosphate; (R)-Lactate; Acetoacetyl-CoA; (S)-Lactaldehyde; Ethanol; Methylglyoxal; (R)-Lactaldehyde; (R)-2-Hydroxybutane-1,2,4-tricarboxylate; (R)-2-Ethylmalate; alpha-Isopropylmalate; Acetylenedicarboxylate; (R)-S-Lactoylglutathione; 2-Hydroxyethylenedicarboxylate; 2-(alpha-Hydroxyethyl)thiamine diphosphate; Acetyl adenylate; 2-Propylmalate; Enzyme N6-(lipoyl)lysine; Enzyme N6-(dihydrolipoyl)lysine; [Dihydrolipoyllysine-residue acetyltransferase] S-acetyldihydrolipoyllysine

Modules complete in this genome
* Phosphate acetyltransferase-acetate kinase pathway, acetyl-CoA => acetate (M00579)
* Pyruvate oxidation, pyruvate => acetyl-CoA (M00307)

Related pathways
* Glycolysis / Gluconeogenesis; Citrate cycle (TCA cycle); Fatty acid biosynthesis; Alanine, aspartate and glutamate metabolism; Glycine, serine and threonine metabolism; Valine, leucine and isoleucine biosynthesis; Lysine biosynthesis; Glyoxylate and dicarboxylate metabolism; Propanoate metabolism; Butanoate metabolism; Nicotinate and nicotinamide metabolism
